# Carbohydrate metabolism > nucleotide sugar biosynthesis > GDP-L-fucose biosynthesis > de novo biosynthesis > GDP-D-mannose 4,6-dehydratase (MUR1)

Organism: Triticum aestivum
Source: MapMan bin assignment (PLAZA 5.0)

Genes assigned to this bin (5):
- LOC123087889 (GDP-mannose 4,6 dehydratase 1)
- LOC123151528 (GDP-mannose 4,6 dehydratase 2-like)
- LOC123169823 (GDP-mannose 4,6 dehydratase 1-like)
- LOC123165694 (GDP-mannose 4,6 dehydratase 1)
- LOC123150035 (GDP-mannose 4,6 dehydratase 1)

Identifier: 3.13.2.1.1
Parent bin: Carbohydrate metabolism > nucleotide sugar biosynthesis > GDP-L-fucose biosynthesis > de novo biosynthesis
